One subsystem of EMBL GEMs Lactobacillus capillatus DSM 19910, a genome-scale metabolic model of Lactobacillus capillatus DSM 19910: 9 reactions and 2 genes.
The model file names no subsystems; reactions are grouped by the subsystem or pathway that their identifiers have in BiGG, VMH, KEGG or MetaCyc, so a group may be only a fragment of its pathway.

1. 4-Hydroxybenzoate transport (extracellular)
   4-Hydroxybenzoate [extracellular space] <=> 4-Hydroxybenzoate [periplasm]
   Genes: WP_057743193.1

2. Benzoate transport via diffusion (extracellular to periplasm)
   Benzoate [extracellular space] <=> Benzoate [periplasm]
   Genes: WP_057743193.1

3. Catechol transport via diffusion  extracellular to periplasm
   Catechol [extracellular space] <=> Catechol [periplasm]

4. Guanine transport via diffusion (extracellular to periplasm)
   Guanine [extracellular space] <=> Guanine [periplasm]
   Genes: WP_057743193.1

5. 4-hydroxyphenylacetate transport via diffusion (extracellular to periplasm)
   4-Hydroxyphenylacetate [extracellular space] <=> 4-Hydroxyphenylacetate [periplasm]
   Genes: WP_057744376.1

6. Oxalate:Formate antiporter (extracellular to periplasm)
   Oxalate [extracellular space] <=> Oxalate [periplasm]
   Genes: WP_057743193.1

7. Salmochelin S4 Fe III transport via ton system extracellular
   H+ [periplasm] + Salmochelin-S4-Fe-III [extracellular space] => H+ [cytosol] + Salmochelin-S4-Fe-III [periplasm]

8. Toluene  outer membrane porin transport
   Toluene [extracellular space] <=> Toluene [periplasm]
   Genes: WP_057743193.1

9. Uridine transport via diffusion (extracellular to periplasm)
   Uridine [extracellular space] <=> Uridine [periplasm]

Genes: WP_057743193.1, WP_057744376.1

Subsystem: Transport, Outer Membrane